Organism: Methylocystis parvus. Proteins placed by automatic annotation (unreviewed entries).

Sub-pathway: menaquinol from 1,4-dihydroxy-2-naphthoate
Step 2 of 2: demethylmenaquinone methyltransferase (EC 2.1.1.163); 2-methoxy-6-polyprenyl-1,4-benzoquinol methylase (EC 2.1.1.201). Genes: ubiE (F7D14_03285, A0A6B8M347)
  a 2-demethylmenaquinol + S-adenosyl-L-methionine = a menaquinol + S-adenosyl-L-homocysteine + H(+) [RHEA:42640]
  a 2-methoxy-6-(all-trans-polyprenyl)benzene-1,4-diol + S-adenosyl-L-methionine = a 5-methoxy-2-methyl-3-(all-trans-polyprenyl)benzene-1,4-diol + S-adenosyl-L-homocysteine + H(+) [RHEA:28286]

Pathway: menaquinone biosynthesis (quinol/quinone metabolism) in Methylocystis parvus.
